Organism: Pseudocitrobacter corydidari, genome GCF_021172065.1 (Gammaproteobacteria); 1 of 7 orthologous groups of one pathway present.

- DotG, Type IVB secretion/DNA transfer system protein DotG/IcmE, contains pentapeptide repeats (COG1357): G163CM_RS09885 (WP_231827880.1, 411 aa)
Not found in this genome: DotC (COG6034), DotD (COG6035), DotE (COG6036), DotF (COG6037), DotH (COG6038), DotN (COG6039)

Pathway or system: Type IVB secretion/DNA transfer system.
